# Phenylalanine metabolism - Vulcanimicrobium alpinum
KEGG pathway vab00360
Organism: Vulcanimicrobium alpinum (Prokaryotes > Bacteria > Vulcanimicrobiota > Vulcanimicrobium)
Derived from the reference map by orthology, which does not show that the pathway is active here.
Class: Metabolism > Amino acid metabolism

[Reactions]
  trans-Cinnamate => cis-3-(3-Carboxyethenyl)-3,5-cyclohexadiene-1,2-diol. trans-Cinnamate + Oxygen + NADH + H+ <=> cis-3-(3-Carboxyethenyl)-3,5-cyclohexadiene-1,2-diol + NAD+ (R06783, EC 1.14.12.19). Catalysed by 3-phenylpropionate/trans-cinnamate dioxygenase ferredoxin component: WPS_06160.
  Phenylacetic acid => Phenylacetyl-CoA. ATP + Phenylacetic acid + CoA <=> AMP + Diphosphate + Phenylacetyl-CoA (R02539, EC 6.2.1.30). Catalysed by phenylacetate-CoA ligase: paaK-2 (WPS_25210).
  2-(1,2-Epoxy-1,2-dihydrophenyl)acetyl-CoA <=> 2-Oxepin-2(3H)-ylideneacetyl-CoA (R09837, EC 5.3.3.18). Catalysed by 2-(1,2-epoxy-1,2-dihydrophenyl)acetyl-CoA isomerase: paaG (WPS_25230).
  3-Oxo-5,6-dehydrosuberyl-CoA => 5-Carboxy-2-pentenoyl-CoA. 3-Oxo-5,6-dehydrosuberyl-CoA + CoA <=> 5-Carboxy-2-pentenoyl-CoA + Acetyl-CoA (R09839, EC 2.3.1.223). Catalysed by 2-(1,2-epoxy-1,2-dihydrophenyl)acetyl-CoA isomerase: paaG.
  (3S)-3-Hydroxyadipyl-CoA => 3-Oxoadipyl-CoA. (3S)-3-Hydroxyadipyl-CoA + NAD+ <=> 3-Oxoadipyl-CoA + NADH + H+ (R06941, EC 1.1.1.157). Catalysed by 3-hydroxybutyryl-CoA dehydrogenase: WPS_26900, WPS_29080.
  Phenylpropanoate => cis-3-(Carboxy-ethyl)-3,5-cyclo-hexadiene-1,2-diol. Phenylpropanoate + Oxygen + NADH + H+ <=> cis-3-(Carboxy-ethyl)-3,5-cyclo-hexadiene-1,2-diol + NAD+ (R06782, EC 1.14.12.19). Catalysed by 3-phenylpropionate/trans-cinnamate dioxygenase ferredoxin component: WPS_06160.
  Phenylacetyl-CoA => Phenylacetic acid. Phenylacetyl-CoA + H2O <=> Phenylacetic acid + CoA (R09840, EC 3.1.2.-). Catalysed by acyl-CoA thioesterase: paaI (WPS_10620).
  Phenylpyruvate <=> L-Phenylalanine. L-Phenylalanine + 2-Oxoglutarate <=> Phenylpyruvate + L-Glutamate (R00694, EC 2.6.1.1, 2.6.1.9). Catalysed by aspartate aminotransferase: patA (WPS_13990); histidinol-phosphate aminotransferase: hisC (WPS_05390), WPS_23770.
  Phenylpyruvate => 2-Hydroxyphenylacetate. Phenylpyruvate + Oxygen <=> 2-Hydroxyphenylacetate + CO2 (R01372, EC 1.13.11.27). Catalysed by 4-hydroxyphenylpyruvate dioxygenase: hppD (WPS_25300).
  2-Phenylacetamide => Phenylacetic acid. 2-Phenylacetamide + H2O <=> Phenylacetic acid + Ammonia (R02540, EC 3.5.1.4). Catalysed by amidase: WPS_07560, WPS_08160.
  L-Phenylalanine => 2-Phenylacetamide. L-Phenylalanine + Oxygen <=> 2-Phenylacetamide + CO2 (R00698, EC 1.11.1.21). Catalysed by catalase-peroxidase: katG (WPS_27920).
  L-Phenylalanine => Phenethylamine. L-Phenylalanine <=> Phenethylamine + CO2 (R00699, EC 4.1.1.28). Catalysed by aromatic-L-amino-acid/L-tryptophan decarboxylase: WPS_24070.
